Organism: Hydrocarboniphaga daqingensis. Proteins placed by automatic annotation (unreviewed entries).

Member: UDP-glucose 4-epimerase (EC 5.1.3.2). Genes: SAMN04488068_1192 (A0A1M5LZW1)
  UDP-alpha-D-glucose = UDP-alpha-D-galactose [RHEA:22168]

Pathway: galactose metabolism (carbohydrate metabolism) in Hydrocarboniphaga daqingensis.
